Lipoprotein biosynthesis (signal peptide cleavage) in Microvirga mediterraneensis

Class: Protein modification. Proteins placed by automatic annotation (unreviewed entries).

Other members. Genes: lspA (H0S73_20235, A0A838BSA2), lspA (H0S73_22485, A0A838BST1)
